Pathway: Arginine biosynthesis - Flavobacterium oryzicola
KEGG pathway foy00220
Organism: Flavobacterium oryzicola (Prokaryotes > Bacteria > Bacteroidota > Flavobacterium)
The steps and any description are KEGG's general ones. This genome's genes are matched to them by orthology.
Only part of this genome's gene assignments is listed here.
Class: Metabolism > Amino acid metabolism

Reactions
  L-Glutamine => Carbamoyl phosphate. 2 ATP + L-Glutamine + HCO3- + H2O <=> 2 ADP + Orthophosphate + L-Glutamate + Carbamoyl phosphate (R00575, EC 6.3.5.5). Catalysed by carbamoyl-phosphate synthase large subunit: carB (PQ463_13705); carbamoyl-phosphate synthase small subunit: carA (PQ463_14985).
  L-Glutamine => Ammonia. L-Glutamine + H2O <=> L-Glutamate + Ammonia (R00256, EC 6.3.5.5). Catalysed by carbamoyl-phosphate synthase large subunit: carB; carbamoyl-phosphate synthase small subunit: carA.
  Urea => Ammonia + HCO3-. Urea + 2 H2O <=> HCO3- + 2 Ammonia (R13420, EC 3.5.1.5). Catalysed by urease subunit alpha: ureC (PQ463_04920); urease subunit gamma: ureA (PQ463_04910).
